L-tryptophan biosynthesis in Franconibacter pulveris

Class: Amino-acid biosynthesis. Proteins placed by automatic annotation (unreviewed entries).

Sub-pathway: L-tryptophan from chorismate
Step 1 of 5: anthranilate synthase (EC 4.1.3.27). Genes: ACH50_04675 (A0A0J8VR28)
  chorismate + L-glutamine = anthranilate + pyruvate + L-glutamate + H(+) [RHEA:21732]
Step 2 of 5: anthranilate phosphoribosyltransferase (EC 2.4.2.18); anthranilate synthase (EC 4.1.3.27). Genes: trpD (ACH50_04670, A0A0J8VT09)
  N-(5-phospho-beta-D-ribosyl)anthranilate + diphosphate = 5-phospho-alpha-D-ribose 1-diphosphate + anthranilate [RHEA:11768]
  chorismate + L-glutamine = anthranilate + pyruvate + L-glutamate + H(+) [RHEA:21732]
Step 4 of 5: indole-3-glycerol-phosphate synthase (EC 4.1.1.48); phosphoribosylanthranilate isomerase (EC 5.3.1.24). Genes: trpC (ACH50_04665, A0A0J8YDN9)
  1-(2-carboxyphenylamino)-1-deoxy-D-ribulose 5-phosphate + H(+) = (1S,2R)-1-C-(indol-3-yl)glycerol 3-phosphate + CO2 + H2O [RHEA:23476]
  N-(5-phospho-beta-D-ribosyl)anthranilate = 1-(2-carboxyphenylamino)-1-deoxy-D-ribulose 5-phosphate [RHEA:21540]
Step 5 of 5: tryptophan synthase (EC 4.2.1.20). Genes: trpB (ACH50_04660, A0A0J8VQ77), trpA (ACH50_04655, A0A0J8VRR2)
  (1S,2R)-1-C-(indol-3-yl)glycerol 3-phosphate + L-serine = D-glyceraldehyde 3-phosphate + L-tryptophan + H2O [RHEA:10532]
